Organism: Methylomagnum ishizawai RS11D-Pr, genome GCF_019670005.1 (Gammaproteobacteria); 14 of 15 orthologous groups of one pathway present.

- NuoB, NADH:ubiquinone oxidoreductase 20 kD subunit (chain B) or related Fe-S oxidoreductase (COG0377; EC 7.1.1.2): K5658_RS08745 (WP_221066556.1, 214 aa)
- NuoD, NADH:ubiquinone oxidoreductase 49 kD subunit (chain D) (COG0649; EC 7.1.1.2): K5658_RS08740 (WP_221066555.1, 581 aa)
- NuoK, NADH:ubiquinone oxidoreductase subunit 11 or 4L (chain K) (COG0713; EC 7.1.1.2): K5658_RS08705 (WP_221066549.1, 104 aa)
- NuoA, NADH:ubiquinone oxidoreductase subunit 3 (chain A) (COG0838; EC 7.1.1.2): K5658_RS08750 (WP_221066557.1, 137 aa)
- NuoJ, NADH:ubiquinone oxidoreductase subunit 6 (chain J) (COG0839; EC 7.1.1.2): K5658_RS08710 (WP_221066941.1, 166 aa)
- NuoC, NADH:ubiquinone oxidoreductase 27 kD subunit (chain C) (COG0852; EC 7.1.1.2): K5658_RS08740 (WP_221066555.1, 581 aa)
- NuoH, NADH:ubiquinone oxidoreductase subunit 1 (chain H) (COG1005; EC 7.1.1.2): K5658_RS08720 (WP_221066551.1, 314 aa)
- NuoN, NADH:ubiquinone oxidoreductase subunit 2 (chain N) (COG1007; EC 7.1.1.2): K5658_RS08690 (WP_246628599.1, 479 aa)
- NuoM, NADH:ubiquinone oxidoreductase subunit 4 (chain M) (COG1008; EC 7.1.1.2): K5658_RS05825 (WP_221066029.1, 518 aa), K5658_RS05830 (WP_221066030.1, 503 aa), K5658_RS05855 (WP_221066035.1, 492 aa), K5658_RS08695 (WP_221066547.1, 494 aa)
- NuoL, Membrane H+-translocase/NADH:ubiquinone oxidoreductase subunit 5 (chain L)/Multisubunit Na+/H+ antiporter, MnhA subunit (COG1009; EC 7.1.1.2): K5658_RS05835 (WP_221066031.1, 503 aa), K5658_RS08700 (WP_221066548.1, 610 aa), K5658_RS14875 (WP_221063898.1, 646 aa)
- NuoG, NADH dehydrogenase/NADH:ubiquinone oxidoreductase 75 kD subunit (chain G) (COG1034; EC 7.1.1.2): K5658_RS01900 (WP_221065303.1, 243 aa), K5658_RS08725 (WP_221066552.1, 891 aa)
- NuoI, Formate hydrogenlyase subunit 6/NADH:ubiquinone oxidoreductase 23 kD subunit (chain I) (COG1143; EC 7.1.1.2): K5658_RS08715 (WP_221066550.1, 177 aa), K5658_RS08955 (WP_221066594.1, 1195 aa), K5658_RS17830 (WP_221064438.1, 83 aa)
- NuoF, NADH:ubiquinone oxidoreductase, NADH-binding 51 kD subunit (chain F) (COG1894; EC 7.1.1.2): K5658_RS01895 (WP_221065302.1, 611 aa), K5658_RS08730 (WP_221066553.1, 416 aa), K5658_RS16220 (WP_221064141.1, 517 aa)
- NuoE, NADH:ubiquinone oxidoreductase 24 kD subunit (chain E) (COG1905; EC 7.1.1.2): K5658_RS01895 (WP_221065302.1, 611 aa), K5658_RS08735 (WP_221066554.1, 162 aa), K5658_RS16225 (WP_221064142.1, 158 aa)
Not found in this genome: NDUFA12 (COG3761)

Pathway or system: NADH dehydrogenase.
